# Novobiocin biosynthesis - Escherichia marmotae
KEGG pathway ema00401
Organism: Escherichia marmotae (Prokaryotes > Bacteria > Enterobacteria > Escherichia)
Genes are placed on KEGG's reference pathway by orthology. The organism may not use every step.
Class: Metabolism > Biosynthesis of other secondary metabolites

Reactions
* L-Tyrosine <=> 3-(4-Hydroxyphenyl)pyruvate. L-Tyrosine + 2-Oxoglutarate <=> 3-(4-Hydroxyphenyl)pyruvate + L-Glutamate (R00734, EC 2.6.1.1, 2.6.1.57, 2.6.1.9). Catalysed by aspartate aminotransferase: C1192_07570; histidinol-phosphate aminotransferase: C1192_01790; aromatic-amino-acid transaminase: C1192_18615.
* Prephenate => 3-(4-Hydroxyphenyl)pyruvate. Prephenate + NAD+ <=> 3-(4-Hydroxyphenyl)pyruvate + CO2 + NADH + H+ (R01728, EC 1.3.1.12). Catalysed by chorismate mutase / prephenate dehydrogenase: tyrA (C1192_22510).
